heme b biosynthesis V (aerobic) in Undaria pinnatifida
Subsystem of phaeogem Undaria pinnatifida, a genome-scale metabolic model of Undaria pinnatifida. It holds 3 reactions and 45 genes.

- protoheme + 2 H+ ⇌ protoporphyrin IX + Fe2+ in the cytosol. Protoporphyrin ferro-lyase, encoded by (predicted_C_linearis_contig45_10946_1_vs_LG28) or (predicted_Ecto_sp9_F_contig3835_10072_1_vs_LG28) or (predicted_SJ19170_vs_LG28) or (predicted_F_serratus_M_contig226_7074_1_vs_LG28) or (predicted_Ecto_sp3_F_contig4623_11851_1_vs_LG28) or (predicted_Ec_10_002430_1_vs_LG28) or (predicted_S_polyschides_M_contig2017_6569_1_vs_LG28) or (predicted_E_fasciculatus_M_contig35_11307_1_vs_LG28) or (predicted_F_mitchelliae_contig1783_4250_1_vs_LG05) or (predicted_C_okamuranus_08526_vs_LG28) or (predicted_F_serratus_M_contig720_18441_1_vs_LG05) or (predicted_SJ19310_vs_LG05) or (predicted_E_siliculosus_1a_M_contig1_164_1_vs_LG05) or (predicted_P_fluviatile_contig14_2058_1_vs_LG05) or (predicted_S_promiscuus_M_contig2_4989_1_vs_LG05) or (predicted_C_okamuranus_04532_vs_LG05) or (predicted_C_linearis_contig43_10619_1_vs_LG05) or (predicted_E_crouaniorum_2c_M_contig18_4206_1_vs_LG05) or (predicted_Ecto_sp6_S_contig4_11367_1_vs_LG05) or (predicted_S_polyschides_M_contig3457_11189_1_vs_LG05) or (predicted_E_fasciculatus_M_contig26_8669_1_vs_LG05) or (predicted_H_fluviatilis_contig10026_111_1_vs_LG28) or (predicted_P_littoralis_Contig545_28_1_vs_LG28) or (predicted_H_canaliculatus_M_contigs1016_2_1_vs_LG05) or (predicted_H_elongata_contig51895_12469_1_vs_LG05) or (predicted_E_siliculosus_1a_M_contig67_14784_1_vs_LG28) or (predicted_F_distichus_contig9661_19119_1_vs_LG28) or (predicted_E_crouaniorum_2c_M_contig4_12001_1_vs_LG28) or (predicted_Ecto_sp3_F_contig1438_3172_1_vs_LG05) or (predicted_S_promiscuus_M_contig9_18713_1_vs_LG28) or (predicted_Ecto_sp5_F_contig3355_8597_1_vs_LG05) or (predicted_P_fluviatile_contig3_6788_1_vs_LG28) or (predicted_H_canaliculatus_M_contigs10379_1_1_vs_LG28) or (predicted_H_elongata_contig94331_16858_1_vs_LG28) or (predicted_M_clavaeformis_F_contig2989_9730_1_vs_LG28) or (predicted_Ecto_sp6_S_contig25_7650_1_vs_LG28) or (predicted_Ec_01_005360_1_vs_LG05) or (predicted_P_lacustris_contig165_4155_1_vs_LG05) or (predicted_P_littoralis_Contig21_221_1_vs_LG05).
- uroporphyrinogen-III + 4 H+ → coproporphyrinogen III + 4 CO2 in the cytosol. Uroporphyrinogen-III carboxy-lyase, encoded by (UNPIN0113CG0300) or (UNPIN0113CG0340) or (UNPIN0752CG0040) or (UNPIN0613CG0050).
- coproporphyrinogen III + dioxygen + 2 H+ → protoporphyrinogen IX + 2 CO2 + 2 H2O in the cytosol. Coproporphyrinogen:oxygen oxidoreductase(decarboxylating), encoded by UNPIN0935CG0010 and UNPIN2189CG0010.

Genes: predicted_C_linearis_contig45_10946_1_vs_LG28, predicted_Ecto_sp9_F_contig3835_10072_1_vs_LG28, predicted_SJ19170_vs_LG28, predicted_F_serratus_M_contig226_7074_1_vs_LG28, predicted_Ecto_sp3_F_contig4623_11851_1_vs_LG28, predicted_Ec_10_002430_1_vs_LG28, predicted_S_polyschides_M_contig2017_6569_1_vs_LG28, predicted_E_fasciculatus_M_contig35_11307_1_vs_LG28, predicted_F_mitchelliae_contig1783_4250_1_vs_LG05, predicted_C_okamuranus_08526_vs_LG28, predicted_F_serratus_M_contig720_18441_1_vs_LG05, predicted_SJ19310_vs_LG05, predicted_E_siliculosus_1a_M_contig1_164_1_vs_LG05, predicted_P_fluviatile_contig14_2058_1_vs_LG05, predicted_S_promiscuus_M_contig2_4989_1_vs_LG05, predicted_C_okamuranus_04532_vs_LG05, predicted_C_linearis_contig43_10619_1_vs_LG05, predicted_E_crouaniorum_2c_M_contig18_4206_1_vs_LG05, predicted_Ecto_sp6_S_contig4_11367_1_vs_LG05, predicted_S_polyschides_M_contig3457_11189_1_vs_LG05, predicted_E_fasciculatus_M_contig26_8669_1_vs_LG05, predicted_H_fluviatilis_contig10026_111_1_vs_LG28, predicted_P_littoralis_Contig545_28_1_vs_LG28, predicted_H_canaliculatus_M_contigs1016_2_1_vs_LG05, predicted_H_elongata_contig51895_12469_1_vs_LG05, predicted_E_siliculosus_1a_M_contig67_14784_1_vs_LG28, predicted_F_distichus_contig9661_19119_1_vs_LG28, predicted_E_crouaniorum_2c_M_contig4_12001_1_vs_LG28, predicted_Ecto_sp3_F_contig1438_3172_1_vs_LG05, predicted_S_promiscuus_M_contig9_18713_1_vs_LG28, predicted_Ecto_sp5_F_contig3355_8597_1_vs_LG05, predicted_P_fluviatile_contig3_6788_1_vs_LG28, predicted_H_canaliculatus_M_contigs10379_1_1_vs_LG28, predicted_H_elongata_contig94331_16858_1_vs_LG28, predicted_M_clavaeformis_F_contig2989_9730_1_vs_LG28, predicted_Ecto_sp6_S_contig25_7650_1_vs_LG28, predicted_Ec_01_005360_1_vs_LG05, predicted_P_lacustris_contig165_4155_1_vs_LG05, predicted_P_littoralis_Contig21_221_1_vs_LG05, UNPIN0935CG0010, UNPIN2189CG0010, UNPIN0113CG0300, UNPIN0113CG0340, UNPIN0752CG0040, UNPIN0613CG0050